Cell wall biosynthesis in Barnesiella intestinihominis ERR1204051
Subsystem of AGORA2 Barnesiella intestinihominis ERR1204051, a genome-scale metabolic model of Barnesiella intestinihominis ERR1204051, version 2.01. It holds 24 reactions and 12 genes.

reaction | equation | compartment | EC | gene rule | PMID
phosphoglucosamine mutase | D-Glucosamine 1-phosphate <-> D-Glucosamine 6-phosphate | cytosol | 5.4.2.10 | ERR1204051.contigs.RAST.CDS.1943 | -
DTDP-4-Dehydrorhamnose 3, 5-Epimerase | dTDP-4-dehydro-6-deoxy-alpha-D-glucose(2-) -> dTDP-4-dehydro-6-deoxy-L-mannose(2-) | cytosol | 5.1.3.13 | ERR1204051.contigs.RAST.CDS.328 | -
myristoyl-lipoteichoic acid synthesis (n=24), linked, N-acetylglucosamine substituted | Myristoyllipoteichoic acid (n=24), linked, unsubstituted + 24 UDP-N-acetyl-alpha-D-glucosamine(2-) <-> 24 H+ + Myristoyllipoteichoic acid (n=24), linked, N-acetyl-D-glucosamine + 24 UDP | cytosol | 2.7.8.- | ERR1204051.contigs.RAST.CDS.2758 | -
palmitoyl-lipoteichoic acid synthesis (n=24), linked, N-acetylglucosamine substituted | Palmitoyllipoteichoic acid (n=24), linked, unsubstituted + 24 UDP-N-acetyl-alpha-D-glucosamine(2-) <-> 24 H+ + Palmitoyllipoteichoic acid (n=24), linked, N-acetyl-D-glucosamine + 24 UDP | cytosol | 2.7.8.- | ERR1204051.contigs.RAST.CDS.2758 | -
stearoyl-lipoteichoic acid synthesis (n=24), linked, N-acetylglucosamine substituted | Stearoyllipoteichoic acid (n=24), linked, unsubstituted + 24 UDP-N-acetyl-alpha-D-glucosamine(2-) <-> 24 H+ + Stearoyllipoteichoic acid (n=24), linked, N-acetyl-D-glucosamine + 24 UDP | cytosol | 2.7.8.- | ERR1204051.contigs.RAST.CDS.2758 | -
anteisopentadecanoyl-lipoteichoic acid synthesis (n=24), linked, N-acetylglucosamine substituted | Anteisopentadecanoyllipoteichoic acid (n=24), linked, unsubstituted + 24 UDP-N-acetyl-alpha-D-glucosamine(2-) <-> Anteisopentadecanoyllipoteichoic acid (n=24), linked, N-acetyl-D-glucosamine + 24 H+ + 24 UDP | cytosol | 2.7.8.- | ERR1204051.contigs.RAST.CDS.2758 | -
anteisoheptadecanoyl-lipoteichoic acid synthesis (n=24), linked, N-acetylglucosamine substituted | Anteisoheptadecanoyllipoteichoic acid (n=24), linked, unsubstituted + 24 UDP-N-acetyl-alpha-D-glucosamine(2-) <-> Anteisoheptadecanoyllipoteichoic acid (n=24), linked, N-acetyl-D-glucosamine + 24 H+ + 24 UDP | cytosol | 2.7.8.- | ERR1204051.contigs.RAST.CDS.2758 | -
isotetradecanoyl-lipoteichoic acid synthesis (n=24), linked, N-acetylglucosamine substituted | Isotetradecanoyllipoteichoic acid (n=24), linked, unsubstituted + 24 UDP-N-acetyl-alpha-D-glucosamine(2-) <-> 24 H+ + Isotetradecanoyllipoteichoic acid (n=24), linked, N-acetyl-D-glucosamine + 24 UDP | cytosol | 2.7.8.- | ERR1204051.contigs.RAST.CDS.2758 | -
isopentadecanoyl-lipoteichoic acid synthesis (n=24), linked, N-acetylglucosamine substituted | Isopentadecanoyllipoteichoic acid (n=24), linked, unsubstituted + 24 UDP-N-acetyl-alpha-D-glucosamine(2-) <-> 24 H+ + Isopentadecanoyllipoteichoic acid (n=24), linked, N-acetyl-D-glucosamine + 24 UDP | cytosol | 2.7.8.- | ERR1204051.contigs.RAST.CDS.2758 | -
isohexadecanoyl-lipoteichoic acid synthesis (n=24), linked, N-acetylglucosamine substituted | Isohexadecanoyllipoteichoic acid (n=24), linked, unsubstituted + 24 UDP-N-acetyl-alpha-D-glucosamine(2-) <-> 24 H+ + Isohexadecanoyllipoteichoic acid (n=24), linked, N-acetyl-D-glucosamine + 24 UDP | cytosol | 2.7.8.- | ERR1204051.contigs.RAST.CDS.2758 | -
isoheptadecanoyl-lipoteichoic acid synthesis (n=24), linked, N-acetylglucosamine substituted | Isoheptadecanoyllipoteichoic acid (n=24), linked, unsubstituted + 24 UDP-N-acetyl-alpha-D-glucosamine(2-) <-> 24 H+ + Isoheptadecanoyllipoteichoic acid (n=24), linked, N-acetyl-D-glucosamine + 24 UDP | cytosol | 2.7.8.- | ERR1204051.contigs.RAST.CDS.2758 | -
UDP-N-acetylenolpyruvoylglucosamine reductase | H+ + NADPH + UDP-N-acetyl-3-O-(1-carboxyvinyl)-D-glucosamine -> NADP+ + UDP-N-acetylmuramate | cytosol | 1.1.1.158 | ERR1204051.contigs.RAST.CDS.1923 | -
UDP-N-acetylmuramoyl-L-alanine synthetase | L-alanine + ATP + UDP-N-acetylmuramate -> ADP + H+ + phosphate + UDP-N-acetylmuramoyl-L-alanine | cytosol | 6.3.2.8 | ERR1204051.contigs.RAST.CDS.603 | -
UDP-N-acetylmuramoyl-L-alanyl-D-glutamate synthetase | ATP + D-Glutamate + UDP-N-acetylmuramoyl-L-alanine -> ADP + H+ + phosphate + UDP-N-acetylmuramoyl-L-alanyl-D-glutamate | cytosol | 6.3.2.9 | ERR1204051.contigs.RAST.CDS.600 | -
UDP-N-acetylmuramoyl-L-alanyl-D-glutamyl-meso-2,6-diaminopimelate synthetase | meso-2,6-Diaminoheptanedioate + ATP + UDP-N-acetylmuramoyl-L-alanyl-D-glutamate -> ADP + H+ + phosphate + UDP-N-acetylmuramoyl-L-alanyl-D-gamma-glutamyl-meso-2,6-diaminopimelate | cytosol | 6.3.2.13 | ERR1204051.contigs.RAST.CDS.598 | -
UDP-N-acetylmuramoyl-L-alanyl-D-glutamyl-meso-2,6-diaminopimeloyl-D-alanyl-D-alanine synthetase | D-Alanyl-D-alanine + ATP + UDP-N-acetylmuramoyl-L-alanyl-D-gamma-glutamyl-meso-2,6-diaminopimelate -> ADP + H+ + phosphate + UDP-N-acetylmuramoyl-L-alanyl-D-glutamyl-meso-2,6-diaminopimeloyl-D-alanyl-D-alanine | cytosol | 6.3.2.15 | - | -
phospho-N-acetylmuramoyl-pentapeptide-transferase (meso-2,6-diaminopimelate) | Undecaprenyl phosphate + UDP-N-acetylmuramoyl-L-alanyl-D-glutamyl-meso-2,6-diaminopimeloyl-D-alanyl-D-alanine -> Undecaprenyl-diphospho-N-acetylmuramoyl-L-alanyl-D-glutamyl-meso-2,6-diaminopimeloyl-D-alanyl-D-alanine + UMP | cytosol | 2.7.8.13 | ERR1204051.contigs.RAST.CDS.599 | -
UDP-N-acetylglucosamine-N-acetylmuramyl-(pentapeptide)pyrophosphoryl-undecaprenol N-acetylglucosamine transferase | UDP-N-acetyl-alpha-D-glucosamine(2-) + Undecaprenyl-diphospho-N-acetylmuramoyl-L-alanyl-D-glutamyl-meso-2,6-diaminopimeloyl-D-alanyl-D-alanine -> H+ + Undecaprenyl-diphospho-N-acetylmuramoyl-(N-acetylglucosamine)-L-ala-D-glu-meso-2,6-diaminopimeloyl-D-ala-D-ala + UDP | cytosol | 2.4.1.227 | ERR1204051.contigs.RAST.CDS.602 | -
Peptidoglycan subunit synthesis | Peptidoglycan polymer (n-1 subunits) + H+ + Undecaprenyl-diphospho-N-acetylmuramoyl-(N-acetylglucosamine)-L-ala-D-glu-meso-2,6-diaminopimeloyl-D-ala-D-ala -> Peptidoglycan polymer (n subunits) + CO2 + Undecaprenyl diphosphate | cytosol | - | - | -
undecaprenyl-diphosphatase | H2O + Undecaprenyl diphosphate -> H+ + phosphate + Undecaprenyl phosphate | cytosol | 3.6.1.27 | ERR1204051.contigs.RAST.CDS.1253 | -
UDP-N-acetylglucosamine:undecaprenylphosphate N-acetylglucosamine -1-phosphate transferase | UDP-N-acetyl-alpha-D-glucosamine(2-) + Undecaprenyl phosphate -> UMP + Undecaprenyl diphospho N-acetyl-glucosamine | cytosol | 2.7.8.33 | ERR1204051.contigs.RAST.CDS.2758 | -
phospho-N-acetylmuramoyl-pentapeptide-transferase (gamma-glutamate) | UDP-N-acetylmuramoyl-L-alanyl-gamma-D-glutamyl-L-lysyl-D-alanyl-D-alanine + Undecaprenyl phosphate -> Undecaprenyl-diphospho-N-acetylmuramoyl-L-alanyl-gamma-D-glutamyl-L-lysyl-D-alanyl-D-alanine + UMP | cytosol | 2.7.8.13 | ERR1204051.contigs.RAST.CDS.599 | -
UDP-N-acetylglucosamine-N-acetylmuramyl-(pentapeptide)pyrophosphoryl-undecaprenol N-acetylglucosamine transferase | Undecaprenyl-diphospho-N-acetylmuramoyl-L-alanyl-gamma-D-glutamyl-L-lysyl-D-alanyl-D-alanine + UDP-N-acetyl-alpha-D-glucosamine(2-) -> H+ + Undecaprenyl-diphospho-N-acetylmuramoyl-(N-acetylglucosamine)-L-alanyl-gamma-D-glutamyl-L-lysyl-D-alanyl-D-alanine + UDP | cytosol | 2.4.1.227 | ERR1204051.contigs.RAST.CDS.602 | -
Undecaprenyl diphosphate synthase | Farnesyl diphosphate + 8 Isopentenyl diphosphate -> 8 Diphosphate + Undecaprenyl diphosphate | cytosol | 2.5.1.31 | ERR1204051.contigs.RAST.CDS.2375 or ERR1204051.contigs.RAST.CDS.1356 | -